Organism: Trochodendron aralioides
Source: MapMan bin assignment (PLAZA 5.0)

Genes assigned to this bin (2):
- TAR626G1960
- TAR383G0672

MapMan bin: RNA biosynthesis > RNA polymerase II-dependent transcription > transcription initiation > SNAP snRNA transcription factor complex > component SNAPC1
Identifier: 15.3.3.7.1
Parent bin: RNA biosynthesis > RNA polymerase II-dependent transcription > transcription initiation > SNAP snRNA transcription factor complex
